Gut microbiome atlas model msp_1836: Porphyrin and chlorophyll metabolism
Organism: unclassified Muribaculaceae (metagenomic species pangenome msp_1836)
12 reactions.
The model file names no subsystems; reactions are grouped by the subsystem or pathway that their identifiers have in BiGG, VMH, KEGG or MetaCyc, so a group may be only a fragment of its pathway.

- 2 5-Aminolevulinate → 2 H2O + H+ + Porphobilinogen in the cytosol. 5-Aminolevulinate hydro-lyase(adding 5-aminolevulinate and (EC 4.2.1.24), no gene assigned.
- H2O + 4 Porphobilinogen → 4 NH3 + Hydroxymethylbilane in the cytosol. Porphobilinogen ammonia-lyase (polymerizing) (EC 2.5.1.61, 4.3.1.8), no gene assigned.
- Hydroxymethylbilane ⇌ H2O + UroporphyrinogenIII in the cytosol. Hydroxymethylbilane hydro-lyase(cyclizing) (EC 4.2.1.75), no gene assigned.
- Protoporphyrin + Fe2+ → Heme + 2 H+ in the cytosol. Protoporphyrin ferro-lyase (EC 4.99.1.1), no gene assigned.
- 5-Aminolevulinate ⇌ L-Glutamate1-semialdehyde in the cytosol. (S)-4-Amino-5-oxopentanoate 4,5-aminomutase (EC 5.4.3.8), no gene assigned.
- NADPH + H+ + L-Glutamyl-tRNA-Glu ⇌ NADP + L-Glutamate1-semialdehyde + tRNA-Glu in the cytosol. L-glutamate-semialdehyde: NADP+ (EC 1.2.1.70), no gene assigned.
- ATP + L-Glutamate + H+ + tRNA-Glu → PPi + AMP + L-Glutamyl-tRNA-Glu in the cytosol. L-Glutamate:tRNA(Glu) ligase (AMP-forming) (EC 6.1.1.17, 6.1.1.24), no gene assigned.
- Nicotinate ribonucleotide + Dimethylbenzimidazole ⇌ H+ + Niacin + alpha-Ribazole 5'-phosphate in the cytosol. Nicotinate-nucleotide:dimethylbenzimidazole (EC 2.4.2.21), no gene assigned.
- 2 S-Adenosyl-L-methionine + CoproporphyrinogenIII ⇌ 2 CO2 + 2 L-Methionine + ProtoporphyrinogenIX + 2 5'-Deoxyadenosine in the cytosol. coproporphyrinogen-III:S-adenosyl-L-methionine (EC 1.3.99.22), no gene assigned.
- ATP + Cbl ⇌ Calomide + Triphosphate in the cytosol. cob(I)alamin adenosyltransferase (EC 2.5.1.17), no gene assigned.
- Triphosphate + Adenosyl cobyrinate diamide → ATP + Cob(I)yrinate diamide in the cytosol. ATP:cob(I)yrinic acid-a,c-diamide Cobeta-adenosyltransferase (EC 2.5.1.17), no gene assigned.
- Triphosphate + Adenosyl cobinamide → ATP + Cobinamide in the cytosol. ATP:cobinamide Cobeta-adenosyltransferase (EC 2.5.1.17), no gene assigned.